# Glycolysis / Gluconeogenesis - Klebsiella huaxiensis
KEGG pathway klw00010
Organism: Klebsiella huaxiensis (Prokaryotes > Bacteria > Enterobacteria > Klebsiella)
Derived from the reference map by orthology, which does not show that the pathway is active here.
Class: Metabolism > Carbohydrate metabolism

[Glycolysis (Embden-Meyerhof pathway), glucose => pyruvate (module M00001, complete in this genome)]
Step 1: alpha-D-Glucose => alpha-D-Glucose 6-phosphate. ATP + alpha-D-Glucose <=> ADP + alpha-D-Glucose 6-phosphate (R01786, EC 2.7.1.2). Catalysed by glucokinase: DA718_08075.
Step 2: alpha-D-Glucose 6-phosphate <=> D-Fructose 6-phosphate (R13199, EC 5.3.1.9). Catalysed by glucose-6-phosphate isomerase: DA718_27590; glucose-6-phosphate isomerase, archaeal: DA718_24210, DA718_24215.
Step 3: D-Fructose 6-phosphate => D-Fructose 1,6-bisphosphate. ATP + D-Fructose 6-phosphate <=> ADP + D-Fructose 1,6-bisphosphate (R00756, EC 2.7.1.11). Catalysed by 6-phosphofructokinase 1: pfkA (DA718_28870); 6-phosphofructokinase 2: pfkB (DA718_11830).
Step 4: D-Fructose 1,6-bisphosphate <=> Glycerone phosphate + D-Glyceraldehyde 3-phosphate (R01068, EC 4.1.2.13). Catalysed by fructose-bisphosphate aldolase, class II: fbaA (DA718_04560), DA718_09550; fructose-bisphosphate aldolase, class I: fbaB (DA718_09345).
Step 5: Glycerone phosphate <=> D-Glyceraldehyde 3-phosphate. D-Glyceraldehyde 3-phosphate <=> Glycerone phosphate (R01015, EC 5.3.1.1). Catalysed by triosephosphate isomerase (TIM): DA718_00660.
Step 6: D-Glyceraldehyde 3-phosphate <=> 3-Phospho-D-glyceroyl phosphate. D-Glyceraldehyde 3-phosphate + Orthophosphate + NAD+ <=> 3-Phospho-D-glyceroyl phosphate + NADH + H+ (R01061, EC 1.2.1.12). Catalysed by glyceraldehyde 3-phosphate dehydrogenase (phosphorylating): gap (DA718_15425), gap (DA718_15715), gapA (DA718_16680).
Step 7: 3-Phospho-D-glyceroyl phosphate <=> 3-Phospho-D-glycerate. ATP + 3-Phospho-D-glycerate <=> ADP + 3-Phospho-D-glyceroyl phosphate (R01512, EC 2.7.2.3). Catalysed by phosphoglycerate kinase: DA718_04555.
Step 8: 3-Phospho-D-glycerate <=> 2-Phospho-D-glycerate. 2-Phospho-D-glycerate <=> 3-Phospho-D-glycerate (R01518, EC 5.4.2.11, 5.4.2.12). Catalysed by 2,3-bisphosphoglycerate-dependent phosphoglycerate mutase: DA718_19490; 2,3-bisphosphoglycerate-independent phosphoglycerate mutase: DA718_00905; 2,3-bisphosphoglycerate-dependent phosphoglycerate mutase: gpmB (DA718_24425).
Step 9: 2-Phospho-D-glycerate <=> Phosphoenolpyruvate. 2-Phospho-D-glycerate <=> Phosphoenolpyruvate + H2O (R00658, EC 4.2.1.11). Catalysed by enolase 1/2/3: DA718_05795, DA718_26865.
Step 10: Phosphoenolpyruvate => Pyruvate. ATP + Pyruvate <=> ADP + Phosphoenolpyruvate (R00200, EC 2.7.1.40). Catalysed by pyruvate kinase: pyk (DA718_11005), pykF (DA718_12030).

[Gluconeogenesis, oxaloacetate => fructose-6P (module M00003, complete in this genome)]
Step 1: Oxaloacetate => Phosphoenolpyruvate. ATP + Oxaloacetate <=> ADP + Phosphoenolpyruvate + CO2 (R00341, EC 4.1.1.49). Catalysed by phosphoenolpyruvate carboxykinase (ATP): pckA (DA718_02180), pckA (DA718_11485).
Step 2: Phosphoenolpyruvate <=> 2-Phospho-D-glycerate. Reaction R00658 (DA718_05795, DA718_26865), as in step 9 of module M00001.
Step 3: 2-Phospho-D-glycerate <=> 3-Phospho-D-glycerate. Reaction R01518 (DA718_19490, DA718_00905, gpmB), as in step 8 of module M00001.
Step 4: 3-Phospho-D-glycerate <=> 3-Phospho-D-glyceroyl phosphate. Reaction R01512 (DA718_04555), as in step 7 of module M00001.
Step 5: 3-Phospho-D-glyceroyl phosphate <=> D-Glyceraldehyde 3-phosphate. Reaction R01061 (gap, gapA), as in step 6 of module M00001.
Step 6: D-Glyceraldehyde 3-phosphate <=> Glycerone phosphate. Reaction R01015 (DA718_00660), as in step 5 of module M00001.
Step 7: Glycerone phosphate + D-Glyceraldehyde 3-phosphate <=> D-Fructose 1,6-bisphosphate. Reaction R01068 (fbaA, DA718_09550, fbaB), as in step 4 of module M00001.
Step 8: D-Fructose 1,6-bisphosphate => D-Fructose 6-phosphate. D-Fructose 1,6-bisphosphate + H2O <=> D-Fructose 6-phosphate + Orthophosphate (R00762, EC 3.1.3.11). Catalysed by fructose-1,6-bisphosphatase II: glpX (DA718_00680), DA718_04530; fructose-1,6-bisphosphatase I: DA718_25940.

[Pyruvate oxidation, pyruvate => acetyl-CoA (module M00307, complete in this genome)]
Step 1: Pyruvate + Thiamin diphosphate => 2-(alpha-Hydroxyethyl)thiamine diphosphate. Pyruvate + Thiamin diphosphate <=> 2-(alpha-Hydroxyethyl)thiamine diphosphate + CO2 (R00014, EC 1.2.4.1). Catalysed by pyruvate dehydrogenase E1 component: aceE (DA718_23655).
Step 2: 2-(alpha-Hydroxyethyl)thiamine diphosphate + Enzyme N6-(lipoyl)lysine <=> [Dihydrolipoyllysine-residue acetyltransferase] S-acetyldihydrolipoyllysine + Thiamin diphosphate (R03270, EC 1.2.4.1). Catalysed by pyruvate dehydrogenase E1 component: aceE.
Step 3: [Dihydrolipoyllysine-residue acetyltransferase] S-acetyldihydrolipoyllysine <=> Acetyl-CoA + Enzyme N6-(dihydrolipoyl)lysine. Acetyl-CoA + Enzyme N6-(dihydrolipoyl)lysine <=> CoA + [Dihydrolipoyllysine-residue acetyltransferase] S-acetyldihydrolipoyllysine (R02569, EC 2.3.1.12). Catalysed by pyruvate dehydrogenase E2 component (dihydrolipoyllysine-residue acetyltransferase): DA718_23650.
- Alternative to steps 1-3: Pyruvate => Acetyl-CoA. Pyruvate + CoA + NAD+ <=> Acetyl-CoA + CO2 + NADH + H+ (R00209, EC 1.2.1.104). Catalysed by pyruvate dehydrogenase E1 component: aceE; dihydrolipoyl dehydrogenase: lpdA (DA718_23645); pyruvate dehydrogenase E2 component (dihydrolipoyllysine-residue acetyltransferase): DA718_23650. Alternatively: 2 Reduced ferredoxin + Acetyl-CoA + CO2 + 2 H+ <=> 2 Oxidized ferredoxin + Pyruvate + CoA (R01196, EC 1.2.7.1, 1.2.7.11). Catalysed by 2-oxoglutarate/2-oxoacid ferredoxin oxidoreductase subunit alpha: DA718_25315; 2-oxoglutarate/2-oxoacid ferredoxin oxidoreductase subunit beta: DA718_25320; pyruvate-ferredoxin/flavodoxin oxidoreductase: nifJ (DA718_15860). Alternatively: Pyruvate + CoA + Oxidized flavodoxin <=> Acetyl-CoA + CO2 + Reduced flavodoxin (R10866, EC 1.2.8.1). Catalysed by pyruvate-ferredoxin/flavodoxin oxidoreductase: nifJ.
Step 4: Enzyme N6-(dihydrolipoyl)lysine <=> Enzyme N6-(lipoyl)lysine. Enzyme N6-(dihydrolipoyl)lysine + NAD+ <=> Enzyme N6-(lipoyl)lysine + NADH + H+ (R07618, EC 1.8.1.4). Catalysed by dihydrolipoyl dehydrogenase: lpdA.

[Further reactions]
- alpha-D-Glucose <=> beta-D-Glucose (R01602, EC 5.1.3.3). Catalysed by aldose 1-epimerase: DA718_07385, galM (DA718_19485), DA718_29175.
- beta-D-Glucose => beta-D-Glucose 6-phosphate. ATP + beta-D-Glucose <=> ADP + beta-D-Glucose 6-phosphate (R01600, EC 2.7.1.2). Catalysed by glucokinase: DA718_08075.
- alpha-D-Glucose 6-phosphate <=> beta-D-Glucose 6-phosphate (R02739, EC 5.1.3.15, 5.3.1.9). Catalysed by glucose-6-phosphate 1-epimerase: DA718_10665, DA718_16685; glucose-6-phosphate isomerase: DA718_27590; glucose-6-phosphate isomerase, archaeal: DA718_24210, DA718_24215.
- alpha-D-Glucose 6-phosphate <=> beta-D-Fructose 6-phosphate (R02740, EC 5.3.1.9). Catalysed by glucose-6-phosphate isomerase: DA718_27590; glucose-6-phosphate isomerase, archaeal: DA718_24210, DA718_24215.
- Pyruvate <=> Phosphoenolpyruvate. ATP + Pyruvate + H2O <=> AMP + Phosphoenolpyruvate + Orthophosphate (R00199, EC 2.7.9.2). Catalysed by pyruvate, water dikinase: DA718_11940.
- Acetyl-CoA => Acetate. ATP + Acetate + CoA <=> ADP + Acetyl-CoA + Orthophosphate (R00229, EC 6.2.1.13). Catalysed by acetate---CoA ligase (ADP-forming): DA718_25290.
- Acetate => Acetyl-CoA. ATP + Acetate + CoA <=> AMP + Diphosphate + Acetyl-CoA (R00235, EC 6.2.1.1). Catalysed by acetyl-CoA synthetase: acs (DA718_27265).
- Acetaldehyde <=> Acetate. Acetaldehyde + NADP+ + H2O <=> Acetate + NADPH + H+ (R00711, EC 1.2.1.-). Catalysed by aldehyde dehydrogenase: DA718_06680.
- (S)-Lactate <=> Pyruvate. (S)-Lactate + NAD+ <=> Pyruvate + NADH + H+ (R00703, EC 1.1.1.27). Catalysed by L-lactate dehydrogenase: DA718_13845.
- Ethanol <=> Acetaldehyde. Ethanol + NADP+ <=> Acetaldehyde + NADPH + H+ (R00746, EC 1.1.1.2). Catalysed by alcohol/geraniol dehydrogenase (NADP+): DA718_25630; alcohol dehydrogenase (NADP+): DA718_00515.
- Ethanol <=> Acetaldehyde. Ethanol + NAD+ <=> Acetaldehyde + NADH + H+ (R00754, EC 1.1.1.1). Catalysed by S-(hydroxymethyl)glutathione dehydrogenase / alcohol dehydrogenase: DA718_15385, DA718_21480; alcohol dehydrogenase: eutG (DA718_07785); acetaldehyde dehydrogenase / alcohol dehydrogenase: adhE (DA718_11755), adhE (DA718_19170), adhE (DA718_25910); alcohol dehydrogenase, propanol-preferring: adhP (DA718_14840); alcohol dehydrogenase: fucO (DA718_28980).
- D-Glucose 1-phosphate => alpha-D-Glucose. D-Glucose 1-phosphate + H2O <=> alpha-D-Glucose + Orthophosphate (R00947, EC 3.1.3.10). Catalysed by glucose-1-phosphatase: DA718_17605; glucose-1-phosphatase: yihX (DA718_29145).
- D-Glucose 1-phosphate <=> alpha-D-Glucose 6-phosphate (R00959, EC 5.4.2.2). Catalysed by phosphoglucomutase: DA718_19885.
- D-Glucose => alpha-D-Glucose 6-phosphate. Protein N(pi)-phospho-L-histidine + D-Glucose <=> Protein histidine + alpha-D-Glucose 6-phosphate (R02738, EC 2.7.1.199). Catalysed by sugar PTS system EIIA component: DA718_07915; glucose PTS system EIICB or EIICBA component: ptsG (DA718_17180); maltose/glucose PTS system EIICB component: DA718_00275; glucose PTS system EIICBA or EIICB component: DA718_28780.
- Salicin => Salicin 6-phosphate. Protein N(pi)-phospho-L-histidine + Salicin <=> Protein histidine + Salicin 6-phosphate (R04394, EC 2.7.1.-). Catalysed by beta-glucoside (arbutin/salicin/cellobiose) PTS system EIICB component: ascF (DA718_06375); sugar PTS system EIIA component: DA718_07915.
- Salicin 6-phosphate => beta-D-Glucose 6-phosphate. Salicin 6-phosphate + H2O <=> Salicyl alcohol + beta-D-Glucose 6-phosphate (R05134, EC 3.2.1.86). Catalysed by 6-phospho-beta-glucosidase: DA718_16415; 6-phospho-beta-glucosidase: DA718_04700, DA718_05225, DA718_06270, DA718_06370, DA718_07615, ascB (DA718_09165), DA718_13070, DA718_19050, DA718_20915.
- Arbutin => Arbutin 6-phosphate. Protein N(pi)-phospho-L-histidine + Arbutin <=> Protein histidine + Arbutin 6-phosphate (R05132, EC 2.7.1.-). Catalysed by beta-glucoside (arbutin/salicin/cellobiose) PTS system EIICB component: ascF; sugar PTS system EIIA component: DA718_07915.
- Arbutin 6-phosphate => beta-D-Glucose 6-phosphate. Arbutin 6-phosphate + H2O <=> Hydroquinone + beta-D-Glucose 6-phosphate (R05133, EC 3.2.1.86). Catalysed by 6-phospho-beta-glucosidase: DA718_16415; 6-phospho-beta-glucosidase: DA718_04700, DA718_05225, DA718_06270, DA718_06370, DA718_07615, ascB, DA718_13070, DA718_19050, DA718_20915.

[Modules complete in this genome]
- Glycolysis, core module involving three-carbon compounds (M00002)
- Gluconeogenesis, oxaloacetate => fructose-6P (M00003)
- Glycolysis (Embden-Meyerhof pathway), glucose => pyruvate (M00001)
- Pyruvate oxidation, pyruvate => acetyl-CoA (M00307)
